MapMan bin: Photosynthesis > photophosphorylation > photosystem II > PS-II complex > reaction center complex > cytochrome b559 heterodimer > component beta/PsbF
Species: Daucus carota
Database: MapMan bin assignment (PLAZA 5.0)
Identifier: 1.1.1.2.1.5.2
Parent bin: Photosynthesis > photophosphorylation > photosystem II > PS-II complex > reaction center complex > cytochrome b559 heterodimer

Genes assigned to this bin (1):
- DCAR_032500
